EMBL GEMs Mycobacterium neoaurum VKM Ac 1815D: Transport, Outer Membrane
Organism: Mycobacterium neoaurum VKM Ac 1815D
9 reactions and 1 gene.
The model file names no subsystems; reactions are grouped by the subsystem or pathway that their identifiers have in BiGG, VMH, KEGG or MetaCyc, so a group may be only a fragment of its pathway.

1. Ketogluconate transport via diffusion  extracellular to periplasm
   2-Dehydro-D-gluconate [extracellular space] <=> 2-Dehydro-D-gluconate [periplasm]

2. 3OXOADPt LPAREN ex RPAREN
   3-Oxoadipate [extracellular space] <=> 3-Oxoadipate [periplasm]

3. Fatty acid (dodecanoate) transport via facilitated irreversible diffusion (extracellular to periplasm)
   Dodecanoate (n-C12:0) [extracellular space] => Dodecanoate (n-C12:0) [periplasm]

4. Hexadecanoate transport via facilitated irreversible diffusion (extracellular to periplasm)
   Hexadecanoate (n-C16:0) [extracellular space] => Hexadecanoate (n-C16:0) [periplasm]

5. Hexadecenoate transport via facilitated irreversible diffusion (extracellular to periplasm)
   Hexadecenoate (n-C16:1) [extracellular space] => Hexadecenoate (n-C16:1) [periplasm]

6. 4-hydroxyphenylacetate transport via diffusion (extracellular to periplasm)
   4-Hydroxyphenylacetate [extracellular space] <=> 4-Hydroxyphenylacetate [periplasm]
   Genes: MyAD_RS11275

7. Protoheme transport irreversible out via diffusion (periplasm to extracellular)
   Protoheme [periplasm] => Protoheme [extracellular space]

8. P Xylt1
   P-methyltoluene [extracellular space] <=> P-methyltoluene [periplasm]

9. Toluene  outer membrane porin transport
   Toluene [extracellular space] <=> Toluene [periplasm]